Inflorescence development

Organism: Cucumis melo
Source: Plant Reactome R-CML-8934088; GO: inflorescence development (GO:0010229)

Inferred computationally, by protein orthology, from the curated rice pathway; names of forms and residue numbers follow that pathway's proteins.

Parent pathway: Reproductive structure development
Contains the pathways:
- Long day regulated expression of florigens
- Short day regulated expression of florigens
- Transition from vegetative to reproductive shoot apical meristem

Genes (sub-pathways included) (21): LOC103486568, LOC103487873, LOC103488818, LOC103491608, LOC103493434, LOC103494259, LOC103494392, LOC103495722, LOC103495723, LOC103498239, LOC103500751, LOC103501541, MELO3C004019.2, MELO3C004546.2, MELO3C006717.2, MELO3C013911.2, MELO3C014261.2, MELO3C017639.2, MELO3C019731.2, MELO3C021456.2, MELO3C025726.2